L-phenylalanine biosynthesis in Aliiroseovarius halocynthiae

Class: Amino-acid biosynthesis. Proteins placed by automatic annotation (unreviewed entries).

Sub-pathway: phenylpyruvate from prephenate
Step 1 of 1: prephenate dehydratase (EC 4.2.1.51). Genes: FIL88_00535 (A0A545SZM8)
  prephenate + H(+) = 3-phenylpyruvate + CO2 + H2O [RHEA:21648]
